A KEGG organism pathway
Organism: Roseitalea porphyridii (Prokaryotes > Bacteria > Alphaproteobacteria > Roseitalea)
Derived from the reference map by orthology, which does not show that the pathway is active here.

Reactions:
D-Mannose 6-phosphate <=> D-Mannose 1-phosphate (R01818, EC 5.4.2.8). Catalysed by phosphomannomutase / phosphoglucomutase: E0E05_05215.
D-Fructose => D-Fructose 6-phosphate. ATP + D-Fructose <=> ADP + D-Fructose 6-phosphate (R00760, EC 2.7.1.4). Catalysed by fructokinase: E0E05_01070.
D-Fructose 6-phosphate => D-Fructose 1,6-bisphosphate. ATP + D-Fructose 6-phosphate <=> ADP + D-Fructose 1,6-bisphosphate (R00756, EC 2.7.1.11). Catalysed by 6-phosphofructokinase 2: E0E05_08470.
D-Fructose 1,6-bisphosphate => D-Fructose 6-phosphate. D-Fructose 1,6-bisphosphate + H2O <=> D-Fructose 6-phosphate + Orthophosphate (R00762, EC 3.1.3.11). Catalysed by fructose-1,6-bisphosphatase II / sedoheptulose-1,7-bisphosphatase: glpX (E0E05_09790).
D-Fructose 1,6-bisphosphate <=> D-Glyceraldehyde 3-phosphate. D-Fructose 1,6-bisphosphate <=> Glycerone phosphate + D-Glyceraldehyde 3-phosphate (R01068, EC 4.1.2.13). Catalysed by fructose-bisphosphate aldolase, class I: E0E05_14380.
D-Glyceraldehyde 3-phosphate <=> Glycerone phosphate (R01015, EC 5.3.1.1). Catalysed by triosephosphate isomerase (TIM): E0E05_09580.
D-Fructose 1-phosphate <=> Glycerone phosphate + D-Glyceraldehyde (R02568, EC 4.1.2.13). Catalysed by fructose-bisphosphate aldolase, class I: E0E05_14380.
D-Mannose => D-Mannose 6-phosphate. Protein N(pi)-phospho-L-histidine + D-Mannose <=> Protein histidine + D-Mannose 6-phosphate (R02630, EC 2.7.1.191). Catalysed by mannose PTS system EIIA component: E0E05_01485.
2-(alpha-D-Mannosyl)-3-phosphoglycerate => 2-O-(alpha-D-Mannosyl)-D-glycerate. 2-(alpha-D-Mannosyl)-3-phosphoglycerate + H2O <=> 2-O-(alpha-D-Mannosyl)-D-glycerate + Orthophosphate (R05790, EC 3.1.3.70). Catalysed by mannosyl-3-phosphoglycerate phosphatase: E0E05_13440.
L-Rhamnofuranose => L-Rhamnono-1,4-lactone. L-Rhamnofuranose + NAD+ <=> L-Rhamnono-1,4-lactone + NADH + H+ (R03942, EC 1.1.1.173). Catalysed by L-rhamnose 1-dehydrogenase: E0E05_15250.
2-Dehydro-3-deoxy-L-rhamnonate => 2,4-Diketo-3-deoxy-L-fuconate. 2-Dehydro-3-deoxy-L-rhamnonate + NAD+ <=> 2,4-Diketo-3-deoxy-L-fuconate + NADH + H+ (R11339, EC 1.1.1.401). Catalysed by 2-dehydro-3-deoxy-L-rhamnonate dehydrogenase (NAD+): E0E05_09135.
alpha-D-Glucose <=> D-Fructose (R00878, EC 5.3.1.5). Catalysed by xylose isomerase: xylA (E0E05_11650).
2-Dehydro-3-deoxy-L-fuconate => 2,4-Diketo-3-deoxy-L-fuconate. 2-Dehydro-3-deoxy-L-fuconate + NAD+ <=> 2,4-Diketo-3-deoxy-L-fuconate + NADH + H+ (R10690, EC 1.1.1.434). Catalysed by 2-dehydro-3-deoxy-L-fuconate 4-dehydrogenase: E0E05_14960, E0E05_15915.
L-Rhamnose => L-Rhamnono-1,4-lactone. L-Rhamnose + NADP+ <=> L-Rhamnono-1,4-lactone + NADPH + H+ (R10788, EC 1.1.1.377, 1.1.1.378). Catalysed by L-rhamnose 1-dehydrogenase: E0E05_15250.
L-Rhamnose => L-Rhamnono-1,4-lactone. L-Rhamnose + NAD+ <=> L-Rhamnono-1,4-lactone + NADH + H+ (R10995, EC 1.1.1.378). Catalysed by L-rhamnose 1-dehydrogenase: E0E05_15250.

Name of this pathway: Fructose and mannose metabolism - Roseitalea porphyridii
KEGG pathway rpod00051
Class: Metabolism > Carbohydrate metabolism
